GMP biosynthesis in Desulfallas thermosapovorans DSM 6562

Class: Purine metabolism. Proteins placed by automatic annotation (unreviewed entries).

Sub-pathway: GMP from XMP (L-Gln route)
Step 1 of 1: GMP synthase (glutamine-hydrolyzing) (EC 6.3.5.2). Genes: guaA (LX24_01236, A0A5S4ZW36)
  XMP + L-glutamine + ATP + H2O = GMP + L-glutamate + AMP + diphosphate + 2 H(+) [RHEA:11680]
